Target: Ing3
Organism: Rattus norvegicus (translated from human by orthology)
Evidence: text mining, prediction, high-throughput screens or automatic expansion of pathway diagrams; not curated as such by hand
Identifier: Q498T3
Protein name: Inhibitor of growth protein 3

Text-mined or predicted regulation:
- E2f4 regulates transcription of Ing3 [HTRIdb, PAZAR, DoRothEA confidence D; PMID 17531812]
- Transcription factors without a cited paper, each regulates transcription of Ing3: A0A8I5ZMQ8, Egr1, Ets1, Fos, Foxa1, Gata3 [PAZAR, DoRothEA confidence D]; A0A8I5ZRK7, A6IYS9, A6JMJ5, Foxj2, Hoxb7 [ReMap, DoRothEA confidence D]; A6KCI3 [JASPAR, ReMap, DoRothEA confidence C]; Ep300 [ENCODE-distal]; Gata2 [ENCODE-proximal, PAZAR, DoRothEA confidence D]; Nfya, Nfyb, Six5 [ENCODE-proximal]